# Coenzyme metabolism > FMN/FAD biosynthesis > riboflavin kinase

Organism: Carpinus fangiana
Source: MapMan bin assignment (PLAZA 5.0)

Genes assigned to this bin (1):
- Cfa000356

Identifier: 7.10.9
Parent bin: Coenzyme metabolism > FMN/FAD biosynthesis
